L-phenylalanine degradation in Sphaeramia orbicularis

Class: Amino-acid degradation. Proteins placed by automatic annotation (unreviewed entries).

Sub-pathway: acetoacetate and fumarate from L-phenylalanine
Step 1 of 6: phenylalanine 4-monooxygenase (EC 1.14.16.1). Genes: pah (A0A673BK32)
  (6R)-L-erythro-5,6,7,8-tetrahydrobiopterin + L-phenylalanine + O2 = (4aS,6R)-4a-hydroxy-L-erythro-5,6,7,8-tetrahydrobiopterin + L-tyrosine [RHEA:20273]
Step 2 of 6: tyrosine transaminase (EC 2.6.1.5); aromatic-amino-acid transaminase (EC 2.6.1.57). Genes: tat (A0A672ZPY4)
  L-tyrosine + 2-oxoglutarate = 3-(4-hydroxyphenyl)pyruvate + L-glutamate [RHEA:15093]
Step 4 of 6: homogentisate 1,2-dioxygenase (EC 1.13.11.5). Genes: hgd (A0A673B7S5)
  homogentisate + O2 = 4-maleylacetoacetate + H(+) [RHEA:15449]
Step 5 of 6: maleylacetoacetate isomerase (EC 5.2.1.2); glutathione transferase (EC 2.5.1.18). Genes: gstz1 (A0A673AUU7)
  4-maleylacetoacetate = 4-fumarylacetoacetate [RHEA:14817]
  RX + glutathione = an S-substituted glutathione + a halide anion + H(+) [RHEA:16437]
Step 6 of 6: fumarylacetoacetase (EC 3.7.1.2). Genes: fah (A0A672ZR65)
  4-fumarylacetoacetate + H2O = acetoacetate + fumarate + H(+) [RHEA:10244]

Not placed at a step:
Other members. Genes: hgd (A0A673BB97)
